Organism: Helicocarpus griseus UAMH5409. Proteins placed by automatic annotation (unreviewed entries).

Sub-pathway: (S)-dihydroorotate from bicarbonate
Step 2 of 3: aspartate carbamoyltransferase (EC 2.1.3.2); carbamoyl-phosphate synthase (glutamine-hydrolyzing) (EC 6.3.5.5); carbamoyl-phosphate synthase (ammonia) (EC 6.3.4.16); glutaminase (EC 3.5.1.2). Genes: AJ79_03013 (A0A2B7XZR8)
  carbamoyl phosphate + L-aspartate = N-carbamoyl-L-aspartate + phosphate + H(+) [RHEA:20013]
  hydrogencarbonate + L-glutamine + 2 ATP + H2O = carbamoyl phosphate + L-glutamate + 2 ADP + phosphate + 2 H(+) [RHEA:18633]
  hydrogencarbonate + NH4(+) + 2 ATP = carbamoyl phosphate + 2 ADP + phosphate + 2 H(+) [RHEA:18029]
  L-glutamine + H2O = L-glutamate + NH4(+) [RHEA:15889]

Sub-pathway: UMP from orotate
Step 1 of 2: orotate phosphoribosyltransferase (EC 2.4.2.10). Genes: AJ79_08562 (A0A2B7WRB5)
  orotidine 5'-phosphate + diphosphate = orotate + 5-phospho-alpha-D-ribose 1-diphosphate [RHEA:10380]
Step 2 of 2: orotidine-5'-phosphate decarboxylase (EC 4.1.1.23). Genes: AJ79_03708 (A0A2B7XWW3)
  orotidine 5'-phosphate + H(+) = UMP + CO2 [RHEA:11596]

Not placed at a step:
Other members. Genes: AJ79_04892 (A0A2B7XRK7)

Pathway: UMP biosynthesis via de novo pathway (pyrimidine metabolism) in Helicocarpus griseus UAMH5409.
